Organism: Myotis davidii. Proteins placed by automatic annotation (unreviewed entries).

Member: molybdopterin synthase (EC 2.8.1.12). Genes: MOCS2 (MDA_GLEAN10023545, L5M059)
  2 [molybdopterin-synthase sulfur-carrier protein]-C-terminal-Gly-aminoethanethioate + cyclic pyranopterin phosphate + H2O = molybdopterin + 2 [molybdopterin-synthase sulfur-carrier protein]-C-terminal Gly-Gly + 2 H(+) [RHEA:26333]
Member: molybdopterin molybdotransferase (EC 2.10.1.1); molybdopterin adenylyltransferase (EC 2.7.7.75). Genes: MDA_GLEAN10017613 (L5M2L9), MDA_GLEAN10010915 (L5M408)
  adenylyl-molybdopterin + molybdate = Mo-molybdopterin + AMP + H(+) [RHEA:35047]
  molybdopterin + ATP + H(+) = adenylyl-molybdopterin + diphosphate [RHEA:31331]
Member: molybdopterin-synthase adenylyltransferase (EC 2.7.7.80); molybdopterin synthase sulfurtransferase (EC 2.8.1.11). Genes: MOCS3 (MDA_GLEAN10010576, L5M6J7)
  [molybdopterin-synthase sulfur-carrier protein]-C-terminal Gly-Gly + ATP + H(+) = [molybdopterin-synthase sulfur-carrier protein]-C-terminal Gly-Gly-AMP + diphosphate [RHEA:43616]
  [molybdopterin-synthase sulfur-carrier protein]-C-terminal Gly-Gly-AMP + S-sulfanyl-L-cysteinyl-[cysteine desulfurase] + AH2 = [molybdopterin-synthase sulfur-carrier protein]-C-terminal-Gly-aminoethanethioate + L-cysteinyl-[cysteine desulfurase] + A + AMP + 2 H(+) [RHEA:48612]

Pathway: molybdopterin biosynthesis (cofactor biosynthesis) in Myotis davidii.
